RNA biosynthesis > RNA polymerase II-dependent transcription > transcription co-activation > TFIId complex > component TAF11
Oryza alta, MapMan bin assignment (PLAZA 5.0)

Identifier: 15.3.4.2.7
Parent bin: RNA biosynthesis > RNA polymerase II-dependent transcription > transcription co-activation > TFIId complex

Genes assigned to this bin (2):
- GWHGAZTO004401
- GWHGAZTO056740
